One subsystem of EMBL GEMs Oceanospirillum maris DSM 6286, a genome-scale metabolic model of Oceanospirillum maris DSM 6286: 24 reactions and 13 genes.
The model file names no subsystems; reactions are grouped by the subsystem or pathway that their identifiers have in BiGG, VMH, KEGG or MetaCyc, so a group may be only a fragment of its pathway.

1. Arsenate transporter (extracellular to periplasm)
   Arsenate [extracellular space] ⇌ Arsenate [periplasm]
   Genes: WP_028303645.1

2. Catechol transport via diffusion  extracellular to periplasm
   Catechol [extracellular space] ⇌ Catechol [periplasm]

3. CHOLS LPAREN ex RPAREN
   Choline sulfate [extracellular space] ⇌ Choline sulfate [periplasm]
   Genes: WP_051205993.1

4. Fatty acid (dodecanoate) transport via facilitated irreversible diffusion (extracellular to periplasm)
   Dodecanoate (n-C12:0) [extracellular space] → Dodecanoate (n-C12:0) [periplasm]
   Genes: WP_028303515.1

5. Fe-enterobactin transport via ton system (extracellular)
   Fe-enterobactin [extracellular space] + H+ [periplasm] → H+ [cytosol] + Fe-enterobactin [periplasm]
   Genes: (WP_028303844.1 and WP_028303845.1 and WP_036591812.1) or (WP_028303844.1 and WP_028303845.1 and WP_028305107.1 and WP_036591812.1)

6. Guanine transport via diffusion (extracellular to periplasm)
   Guanine [extracellular space] ⇌ Guanine [periplasm]
   Genes: WP_028303645.1

7. Hexadecanoate transport via facilitated irreversible diffusion (extracellular to periplasm)
   Hexadecanoate (n-C16:0) [extracellular space] → Hexadecanoate (n-C16:0) [periplasm]
   Genes: WP_028303515.1

8. Hexadecenoate transport via facilitated irreversible diffusion (extracellular to periplasm)
   Hexadecenoate (n-C16:1) [extracellular space] → Hexadecenoate (n-C16:1) [periplasm]
   Genes: WP_028303515.1

9. 4-hydroxyphenylacetate transport via diffusion (extracellular to periplasm)
   4-Hydroxyphenylacetate [extracellular space] ⇌ 4-Hydroxyphenylacetate [periplasm]
   Genes: WP_028304944.1

10. Isobutyrate transport via diffusion (extracellular to periplasm)
   Isobutyrate [extracellular space] ⇌ Isobutyrate [periplasm]
   Genes: WP_028303645.1

11. KDO(2)-lipid IV A transport via vector (periplasm to extracellular)
   KDO(2)-lipid IV(A) [periplasm] → KDO(2)-lipid IV(A) [extracellular space]

12. Octadecanoate transport via facilitated irreversible diffusion (extracellular to periplasm)
   Octadecanoate (n-C18:0) [extracellular space] → Octadecanoate (n-C18:0) [periplasm]
   Genes: WP_028303515.1

13. Octadecenoate (n-C18:1) transport via facilitated irreversible diffusion (extracellular to periplasm)
   Octadecenoate (n-C18:1) [extracellular space] → Octadecenoate (n-C18:1) [periplasm]
   Genes: WP_028303515.1

14. Oxalate:Formate antiporter (extracellular to periplasm)
   Oxalate [extracellular space] ⇌ Oxalate [periplasm]
   Genes: WP_028303645.1

15. Protoheme transport irreversible out via diffusion (periplasm to extracellular)
   Protoheme [periplasm] → Protoheme [extracellular space]

16. P Xylt1
   P-methyltoluene [extracellular space] ⇌ P-methyltoluene [periplasm]

17. Salmochelin S4 Fe III transport via ton system extracellular
   H+ [periplasm] + Salmochelin-S4-Fe-III [extracellular space] → H+ [cytosol] + Salmochelin-S4-Fe-III [periplasm]
   Genes: (WP_028303844.1 and WP_028303845.1 and WP_028305107.1 and WP_036591812.1) or (WP_028303844.1 and WP_028303845.1 and WP_036591812.1 and WP_051206516.1)

18. Toluene  outer membrane porin transport
   Toluene [extracellular space] ⇌ Toluene [periplasm]
   Genes: WP_028303645.1

19. Tetradecanoate transport via facilitated irreversible diffusion (extracellular to periplasm)
   Tetradecanoate (n-C14:0) [extracellular space] → Tetradecanoate (n-C14:0) [periplasm]
   Genes: WP_028303515.1

20. Tetradecenoate transport via facilitated irreversible diffusion (extracellular to periplasm)
   Tetradecenoate (n-C14:1) [extracellular space] → Tetradecenoate (n-C14:1) [periplasm]
   Genes: WP_028303515.1

21. Novobiocin transport via diffusion (extracellular to periplasm)
   Novobiocin [extracellular space] ⇌ Novobiocin [periplasm]
   Genes: none (spontaneous)

22. Novobiocin transport via TolC system
   H+ [periplasm] + Novobiocin [periplasm] → H+ [cytosol] + Novobiocin [extracellular space]
   Genes: (WP_028305252.1 and WP_028305382.1 and WP_036590548.1) or (WP_028305252.1 and WP_036590548.1 and WP_084632349.1)

23. Rifampin transport via diffusion (extracellular to periplasm)
   Rifampin [extracellular space] ⇌ Rifampin [periplasm]
   Genes: none (spontaneous)

24. Rifampin transport via TolC system
   H+ [periplasm] + Rifampin [periplasm] → H+ [cytosol] + Rifampin [extracellular space]
   Genes: (WP_028305252.1 and WP_028305382.1 and WP_036590548.1) or (WP_028305252.1 and WP_036590548.1 and WP_084632349.1)

Subsystem: Transport, Outer Membrane